Organism: Devriesea agamarum IMP2, genome GCF_900070355.1 (Actinomycetota); 4 of 5 orthologous groups of one pathway present.

- DeoD, Purine-nucleoside phosphorylase (COG0813; EC 2.4.2.1): BN1724_RS06420 (WP_197671816.1, 234 aa)
- XapA, Purine nucleoside phosphorylase (COG0005; EC 2.4.2.1): BN1724_RS00190 (WP_058235616.1, 274 aa)
- Apt, Adenine/guanine phosphoribosyltransferases (COG0503; EC 2.4.2.7): BN1724_RS01045 (WP_058233879.1, 186 aa)
- HptA, Hypoxanthine-guanine phosphoribosyltransferase (COG0634; EC 2.4.2.8): BN1724_RS04445 (WP_157085759.1, 184 aa)
Not found in this genome: Hpt1 (COG2236)

Pathway or system: Purine salvage.
